# beta-Lactam resistance - Lysobacter soli
KEGG pathway lsol01501
Organism: Lysobacter soli (Prokaryotes > Bacteria > other Gammaproteobacteria > Lysobacter)
Projected from a reference pathway through KEGG orthologs, so not all of it need apply to this organism.
Class: Human Diseases > Drug resistance: antimicrobial

Interactions and regulation (reference wiring, genes placed by orthology):
  nagZ indirectly inhibits GOY17_10325 [blaI].
  GOY17_15060 [ampC] inhibits beta-Lactam antibiotics.
  beta-Lactam antibiotics inhibits GOY17_15885 [mrcA], mrdA, GOY17_03865 [ftsI] and the complex of GOY17_16685 [acrB]/GOY17_15690 [acrB] + GOY17_16690 [acrA]/GOY17_15695 [acrA]/GOY17_08035 [acrA] + GOY17_16325 [tolC]/GOY17_08870 [oprM]/GOY17_08430 [oprM].
  beta-Lactam antibiotics indirectly activates GOY17_17850 [ampG].
  beta-Lactam antibiotics activates GOY17_10330 [blaR1].
  GOY17_10330 [blaR1] inhibits GOY17_10325 [blaI].
  GOY17_17850 [ampG] indirectly activates nagZ.
  bla inhibits beta-Lactam antibiotics.

Genes:
  GOY17_17850: MFS transporter [K08218]
  nagZ (GOY17_12490): beta-N-acetylhexosaminidase [K01207; EC 3.2.1.52]
  GOY17_15060: serine hydrolase [K01467; EC 3.5.2.6]
  GOY17_10330: M48 family metalloprotease [K02172]
  GOY17_10325: BlaI/MecI/CopY family transcriptional regulator [K02171]
  GOY17_16690: efflux RND transporter periplasmic adaptor subunit [K03585]
  GOY17_15695: efflux RND transporter periplasmic adaptor subunit [K03585]
  GOY17_08035: efflux RND transporter periplasmic adaptor subunit [K03585]
  GOY17_16685: multidrug efflux RND transporter permease subunit [K18138]
  GOY17_15690: MMPL family transporter [K18138]
  GOY17_08870: efflux transporter outer membrane subunit [K18139]
  GOY17_08430: efflux transporter outer membrane subunit [K18139]
  GOY17_16325: TolC family outer membrane protein [K12340]
  GOY17_15885: PBP1A family penicillin-binding protein [K05366; EC 2.4.99.28, 3.4.16.4]
  mrdA (GOY17_02245): penicillin-binding protein 2 [K05515; EC 3.4.16.4]
  GOY17_03865: penicillin-binding protein 2 [K03587; EC 3.4.16.4]
  bla (GOY17_05520): subclass B3 metallo-beta-lactamase [K17837; EC 3.5.2.6]
